Organism: Natrinema ejinorense. Proteins placed by automatic annotation (unreviewed entries).

Sub-pathway: L-glutamate from L-proline
Step 1 of 2: proline dehydrogenase (EC 1.5.5.2). Genes: CP557_17310 (A0A2A5QZE3)
  L-proline + a quinone = (S)-1-pyrroline-5-carboxylate + a quinol + H(+) [RHEA:23784]

Pathway: L-proline degradation into L-glutamate (amino-acid degradation) in Natrinema ejinorense.
